Organism: Peromyscus maniculatus bairdii. Proteins placed by automatic annotation (unreviewed entries).

Member: N-acetylglucosaminylphosphatidylinositol deacetylase (EC 3.5.1.89). Genes: ENSPEMG00000025589.1 (A0A8C8UQ58)
  a 6-(N-acetyl-alpha-D-glucosaminyl)-1-(1,2-diacyl-sn-glycero-3-phospho)-1D-myo-inositol + H2O = a 6-(alpha-D-glucosaminyl)-1-(1,2-diacyl-sn-glycero-3-phospho)-1D-myo-inositol + acetate [RHEA:11660]
Member: phosphatidylinositol N-acetylglucosaminyltransferase (EC 2.4.1.198). Genes: Piga (A0A8C8TG66)
  a 1,2-diacyl-sn-glycero-3-phospho-(1D-myo-inositol) + UDP-N-acetyl-alpha-D-glucosamine = a 6-(N-acetyl-alpha-D-glucosaminyl)-1-(1,2-diacyl-sn-glycero-3-phospho)-1D-myo-inositol + UDP + H(+) [RHEA:14789]
Other members. Genes: Pigv (A0A6I9L289), Pigh (A0A6I9L8D5), Pigs (A0A6I9LI65), Pigf (A0A6I9LQ71), Pigm (A0A6I9LUH7), Pigk (A0A6I9LX25), Pign (A0A6I9MGV5), Pigc (A0A6J0D309), Pigw (A0A6J0DMT4), Pigu (A0A8C8T0Q1), ENSPEMG00000010304.2 (A0A8C8TCL6), ENSPEMG00000015714.2 (A0A8C8TJZ6), ENSPEMG00000014214.2 (A0A8C8TP30), ENSPEMG00000022476.2 (A0A8C8U408)

Pathway: glycosylphosphatidylinositol-anchor biosynthesis (glycolipid biosynthesis) in Peromyscus maniculatus bairdii.
